Organism: Mesobacillus subterraneus. Proteins placed by automatic annotation (unreviewed entries).

Sub-pathway: 1,4-dihydroxy-2-naphthoate from chorismate
Step 1 of 7: isochorismate synthase (EC 5.4.4.2). Genes: menF (UB32_16555, A0A0D6Z8L9)
  chorismate = isochorismate [RHEA:18985]
Step 2 of 7: 2-succinyl-5-enolpyruvyl-6-hydroxy-3-cyclohexene-1-carboxylic-acid synthase (EC 2.2.1.9). Genes: menD (UB32_16560, A0A0D6Z5A7)
  isochorismate + 2-oxoglutarate + H(+) = 5-enolpyruvoyl-6-hydroxy-2-succinyl-cyclohex-3-ene-1-carboxylate + CO2 [RHEA:25593]
Step 3 of 7: 2-succinyl-6-hydroxy-2,4-cyclohexadiene-1-carboxylate synthase (EC 4.2.99.20). Genes: menH (UB32_16565, A0A0D6Z5B1)
  5-enolpyruvoyl-6-hydroxy-2-succinyl-cyclohex-3-ene-1-carboxylate = (1R,6R)-6-hydroxy-2-succinyl-cyclohexa-2,4-diene-1-carboxylate + pyruvate [RHEA:25597]
Step 4 of 7: o-succinylbenzoate synthase (EC 4.2.1.113). Genes: menC (UB32_06130, A0A0D6ZCQ7)
  (1R,6R)-6-hydroxy-2-succinyl-cyclohexa-2,4-diene-1-carboxylate = 2-succinylbenzoate + H2O [RHEA:10196]
Step 5 of 7: o-succinylbenzoate--CoA ligase (EC 6.2.1.26). Genes: menE (UB32_16575, A0A0D6Z7C9)
  2-succinylbenzoate + ATP + CoA = 2-succinylbenzoyl-CoA + AMP + diphosphate [RHEA:17009]
Step 6 of 7: 1,4-dihydroxy-2-naphthoyl-CoA synthase (EC 4.1.3.36). Genes: menB (UB32_16570, A0A0D6Z6K7)
  2-succinylbenzoyl-CoA + H(+) = 1,4-dihydroxy-2-naphthoyl-CoA + H2O [RHEA:26562]

Pathway: 1,4-dihydroxy-2-naphthoate biosynthesis (quinol/quinone metabolism) in Mesobacillus subterraneus.
